Cell cycle organisation > DNA replication > preinitiation > MCM replicative DNA helicase complex > component MCM4
Digitaria exilis, MapMan bin assignment (PLAZA 5.0)

Identifier: 13.2.1.2.3
Parent bin: Cell cycle organisation > DNA replication > preinitiation > MCM replicative DNA helicase complex

Genes assigned to this bin (2):
- Dexi5A01G0017040
- Dexi5B01G0017380
